Organism: Opisthocomus hoazin. Proteins placed by automatic annotation (unreviewed entries).

Sub-pathway: 5-phospho-alpha-D-ribose 1-diphosphate from D-ribose 5-phosphate (route I)
Step 1 of 1: ribose-phosphate diphosphokinase (EC 2.7.6.1). Genes: N306_06721 (A0A091WQ05)
  D-ribose 5-phosphate + ATP = 5-phospho-alpha-D-ribose 1-diphosphate + AMP + H(+) [RHEA:15609]

Not placed at a step:
Other members. Genes: N306_15042 (A0A091W5K1)

Pathway: 5-phospho-alpha-D-ribose 1-diphosphate biosynthesis (metabolic intermediate biosynthesis) in Opisthocomus hoazin.
